Pathway: Base excision repair - Momordica charantia (bitter melon)
KEGG pathway mcha03410
Organism: Momordica charantia (bitter melon) (Eukaryotes > Plants > Eudicots > Cucumber family)
The steps and any description are KEGG's general ones. This genome's genes are matched to them by orthology.
Class: Genetic Information Processing > Replication and repair

Genes:
  OGG1 (111011844): N-glycosylase/DNA lyase OGG1 [K03660; EC 3.2.2.-, 4.2.99.18]
  111008566: putative DNA glycosylase At3g47830 [K10773; EC 3.2.2.-, 4.2.99.18]
  111014717: endonuclease III homolog 1, chloroplastic-like isoform X1 [K10773; EC 3.2.2.-, 4.2.99.18]
  UNG (111022328): uracil-DNA glycosylase, mitochondrial [K03648; EC 3.2.2.27]
  111019322: DNA-3-methyladenine glycosylase [K03652; EC 3.2.2.21]
  111023823: methyl-CpG-binding domain protein 4-like protein [K10801; EC 3.2.2.-]
  111005189: polynucleotide 3'-phosphatase ZDP [K08073; EC 3.1.3.32, 2.7.1.78]
  TDP1 (111012405): tyrosyl-DNA phosphodiesterase 1 [K10862; EC 3.1.4.-]
  POL{LAMBDA} (111019136): DNA polymerase lambda isoform X1 [K03512; EC 2.7.7.7, 4.2.99.-]
  PARP1 (111015277): poly [ADP-ribose] polymerase 1 isoform X1 [K24070; EC 2.4.2.30]
  111020019: poly [ADP-ribose] polymerase 2-like isoform X1 [K28005; EC 2.4.2.30]
  111022427: poly [ADP-ribose] polymerase 2-like [K28005; EC 2.4.2.30]
  111020617: poly [ADP-ribose] polymerase 3 [K10798; EC 2.4.2.-]
  111021818: poly(ADP-ribose) glycohydrolase 1-like isoform X1 [K07759; EC 3.2.1.143]
  APTX (111015060): transcription factor bHLH140 [K10863; EC 3.6.1.70, 3.6.1.71, 3.6.1.72]
  ATXRCC1 (111018759): DNA-repair protein XRCC1 [K10803]
  111005505: DNA polymerase delta catalytic subunit [K02327; EC 2.7.7.7]
  POLD2 (111024850): DNA polymerase delta small subunit [K02328]
  POLD3 (111015930): uncharacterized protein LOC111015930 [K03504]
  POLD4 (111023139): DNA polymerase delta subunit 4 [K03505]
  111008850: DNA polymerase epsilon catalytic subunit A-like isoform X1 [K02324; EC 2.7.7.7]
  111020656: DNA polymerase epsilon catalytic subunit A-like isoform X1 [K02324; EC 2.7.7.7]
  DPB2 (111009082): DNA polymerase epsilon subunit [K02325; EC 2.7.7.7]
  NF-YB11 (111020575): DNA polymerase epsilon subunit 3 [K02326; EC 2.7.7.7]
  111016996: proliferating cell nuclear antigen [K04802]
  111023729: proliferating cell nuclear antigen-like [K04802]
  RFC1 (111020593): replication factor [K10754]
